# Phenylalanine, tyrosine and tryptophan biosynthesis - Intestinibacillus sp. NTUH-41-i26
KEGG pathway int00400
Organism: Intestinibacillus sp. NTUH-41-i26 (Prokaryotes > Bacteria > Clostridia > Intestinibacillus)
Genes are placed on KEGG's reference pathway by orthology. The organism may not use every step.
Class: Metabolism > Amino acid metabolism

[Tryptophan biosynthesis, chorismate => tryptophan (module M00023, complete in this genome)]
Step 1: Chorismate => Anthranilate. Chorismate + Ammonia <=> Anthranilate + Pyruvate + H2O (R00985, EC 4.1.3.27). Catalysed by anthranilate synthase component I: RX717_04380; anthranilate synthase component II: RX717_04385. Alternatively: Chorismate + L-Glutamine <=> Anthranilate + Pyruvate + L-Glutamate (R00986, EC 4.1.3.27). Catalysed by anthranilate synthase component I: RX717_04380; anthranilate synthase component II: RX717_04385.
Step 2: Anthranilate <=> N-(5-Phospho-D-ribosyl)anthranilate. N-(5-Phospho-D-ribosyl)anthranilate + Diphosphate <=> Anthranilate + 5-Phospho-alpha-D-ribose 1-diphosphate (R01073, EC 2.4.2.18). Catalysed by anthranilate phosphoribosyltransferase: trpD (RX717_04390).
Step 3: N-(5-Phospho-D-ribosyl)anthranilate <=> 1-(2-Carboxyphenylamino)-1-deoxy-D-ribulose 5-phosphate (R03509, EC 5.3.1.24). Catalysed by phosphoribosylanthranilate isomerase: RX717_04400.
Step 4: 1-(2-Carboxyphenylamino)-1-deoxy-D-ribulose 5-phosphate <=> Indoleglycerol phosphate. 1-(2-Carboxyphenylamino)-1-deoxy-D-ribulose 5-phosphate <=> Indoleglycerol phosphate + CO2 + H2O (R03508, EC 4.1.1.48). Catalysed by indole-3-glycerol phosphate synthase: trpC (RX717_04395).
Step 5: Indoleglycerol phosphate <=> L-Tryptophan. L-Serine + Indoleglycerol phosphate <=> L-Tryptophan + D-Glyceraldehyde 3-phosphate + H2O (R02722, EC 4.2.1.20). Catalysed by tryptophan synthase alpha chain: trpA (RX717_04410); tryptophan synthase beta chain: trpB (RX717_04405); tryptophan synthase beta chain: RX717_02320.

[Shikimate pathway, phosphoenolpyruvate + erythrose-4P => chorismate (module M00022, partly present)]
Step 1: Phosphoenolpyruvate + D-Erythrose 4-phosphate => 2-Dehydro-3-deoxy-D-arabino-heptonate 7-phosphate. Phosphoenolpyruvate + D-Erythrose 4-phosphate + H2O <=> 2-Dehydro-3-deoxy-D-arabino-heptonate 7-phosphate + Orthophosphate (R01826, EC 2.5.1.54). Catalysed by 3-deoxy-7-phosphoheptulonate synthase: aroF (RX717_09945), aroF (RX717_14460).
Step 2: 2-Dehydro-3-deoxy-D-arabino-heptonate 7-phosphate => 3-Dehydroquinate. 2-Dehydro-3-deoxy-D-arabino-heptonate 7-phosphate <=> 3-Dehydroquinate + Orthophosphate (R03083, EC 4.2.3.4). Catalysed by 3-dehydroquinate synthase: aroB (RX717_09950).
Step 3: 3-Dehydroquinate <=> 3-Dehydroshikimate. 3-Dehydroquinate <=> 3-Dehydroshikimate + H2O (R03084, EC 4.2.1.10). Catalysed by 3-dehydroquinate dehydratase II: aroQ (RX717_11600).
Step 4: 3-Dehydroshikimate <=> Shikimate. Shikimate + NADP+ <=> 3-Dehydroshikimate + NADPH + H+ (R02413, EC 1.1.1.25). Catalysed by shikimate dehydrogenase: RX717_06380.
Step 5: Shikimate => Shikimate 3-phosphate. Reaction R02412. No gene is listed for this step.
Step 6: Shikimate 3-phosphate <=> 5-O-(1-Carboxyvinyl)-3-phosphoshikimate. Phosphoenolpyruvate + Shikimate 3-phosphate <=> Orthophosphate + 5-O-(1-Carboxyvinyl)-3-phosphoshikimate (R03460, EC 2.5.1.19). Catalysed by 3-phosphoshikimate 1-carboxyvinyltransferase: aroA (RX717_09965).
Step 7: 5-O-(1-Carboxyvinyl)-3-phosphoshikimate => Chorismate. 5-O-(1-Carboxyvinyl)-3-phosphoshikimate <=> Chorismate + Orthophosphate (R01714, EC 4.2.3.5). Catalysed by chorismate synthase: aroC (RX717_09955).

[Phenylalanine biosynthesis, chorismate => phenylpyruvate => phenylalanine (module M00024, partly present)]
Step 1: Chorismate <=> Prephenate (R01715, EC 5.4.99.5). Catalysed by chorismate mutase: RX717_08105; chorismate mutase / prephenate dehydratase: pheA (RX717_09960).
Step 2: Prephenate => Phenylpyruvate. Prephenate <=> Phenylpyruvate + H2O + CO2 (R01373, EC 4.2.1.51). Catalysed by chorismate mutase / prephenate dehydratase: pheA.
Step 3: Phenylpyruvate <=> L-Phenylalanine. L-Phenylalanine + 2-Oxoglutarate <=> Phenylpyruvate + L-Glutamate (R00694, EC 2.6.1.1, 2.6.1.9). Catalysed by aspartate aminotransferase: RX717_02705; histidinol-phosphate aminotransferase: hisC (RX717_12255); aspartate aminotransferase: RX717_05950.

[Tyrosine biosynthesis, chorismate => HPP => tyrosine (module M00025, partly present)]
Step 1: Chorismate <=> Prephenate. Reaction R01715 (RX717_08105, pheA), as in step 1 of module M00024.
Step 2: Prephenate <=> 3-(4-Hydroxyphenyl)pyruvate. Prephenate + NAD+ <=> 3-(4-Hydroxyphenyl)pyruvate + CO2 + NADH + H+ (R01728, EC 1.3.1.12). Catalysed by prephenate dehydrogenase: RX717_15595.
Step 3: 3-(4-Hydroxyphenyl)pyruvate <=> L-Tyrosine. L-Tyrosine + 2-Oxoglutarate <=> 3-(4-Hydroxyphenyl)pyruvate + L-Glutamate (R00734, EC 2.6.1.1, 2.6.1.9). Catalysed by aspartate aminotransferase: RX717_02705; histidinol-phosphate aminotransferase: hisC; aspartate aminotransferase: RX717_05950.

[Further reactions]
- L-Arogenate => L-Phenylalanine. L-Arogenate <=> L-Phenylalanine + H2O + CO2 (R00691, EC 4.2.1.51). Catalysed by chorismate mutase / prephenate dehydratase: pheA.
- Indoleglycerol phosphate <=> Indole. Indoleglycerol phosphate <=> Indole + D-Glyceraldehyde 3-phosphate (R02340, EC 4.2.1.20). Catalysed by tryptophan synthase alpha chain: trpA; tryptophan synthase beta chain: trpB; tryptophan synthase beta chain: RX717_02320.
- Indole => L-Tryptophan. L-Serine + Indole <=> L-Tryptophan + H2O (R00674, EC 4.2.1.20). Catalysed by tryptophan synthase alpha chain: trpA; tryptophan synthase beta chain: trpB; tryptophan synthase beta chain: RX717_02320.

[Compounds on the reference map, across all species]
Phosphoenolpyruvate; L-Tryptophan; L-Phenylalanine; L-Tyrosine; Anthranilate; 5-Phospho-alpha-D-ribose 1-diphosphate; Phenylpyruvate; 3,4-Dihydroxybenzoate; Chorismate; Prephenate; D-Erythrose 4-phosphate; Quinate; D-Fructose 1,6-bisphosphate; L-Aspartate 4-semialdehyde; Indole; Shikimate; 3-Hydroxybenzoate; L-Arogenate; 3-Dehydroquinate; D-Fructose 1-phosphate; 3-(4-Hydroxyphenyl)pyruvate; 5-O-(1-Carboxyvinyl)-3-phosphoshikimate; 1-(2-Carboxyphenylamino)-1-deoxy-D-ribulose 5-phosphate; 3-Dehydroshikimate; Shikimate 3-phosphate; Indoleglycerol phosphate; N-(5-Phospho-D-ribosyl)anthranilate; 2-Dehydro-3-deoxy-D-arabino-heptonate 7-phosphate; 6-Deoxy-5-ketofructose 1-phosphate; 2-Amino-3,7-dideoxy-D-threo-hept-6-ulosonic acid; L-Homophenylalanine; 2-Oxo-4-phenylbutyric acid; 2-Benzylmalic acid; 3-Benzylmalic acid; (4R,5R)-4,5-Dihydroxycyclohexa-1(6),2-diene-1-carboxylate

[Modules complete in this genome]
- Tryptophan biosynthesis, chorismate => tryptophan (M00023)

[Related pathways]
- Glycolysis / Gluconeogenesis; Pentose phosphate pathway; Tyrosine metabolism; Phenylalanine metabolism; Benzoate degradation; Tryptophan metabolism; Carbon fixation by Calvin cycle; Folate biosynthesis
